Organism: Cupriavidus lacunae. Proteins placed by automatic annotation (unreviewed entries).

Member: cysteine desulfurase (EC 2.8.1.7). Genes: iscS (DN412_20985, A0A370NRU0), iscS (DN412_11360, A0A370NXB1)
  (sulfur carrier)-H + L-cysteine = (sulfur carrier)-SH + L-alanine [RHEA:43892]

Pathway: iron-sulfur cluster biosynthesis (cofactor biosynthesis) in Cupriavidus lacunae.
